# Sulfur relay system - Hevea brasiliensis (rubber tree)
KEGG pathway hbr04122
Organism: Hevea brasiliensis (rubber tree) (Eukaryotes > Plants > Eudicots > Spurge family)
Projected from a reference pathway through KEGG orthologs, so not all of it need apply to this organism.
Class: Genetic Information Processing > Folding, sorting and degradation

[Interactions and regulation (reference wiring, genes placed by orthology)]
  110659786 [iscS]/110642005 [iscS] activates 110646382 [TST]/110643158 [TST].
  110646382 [TST]/110643158 [TST] activates 110670001 [MOCS3]/110673470 [MOCS3].
  110663596 [CTU1]/110661472 [CTU1] activates 110639162 [CTU2]/110639166 [CTU2].
  110659786 [iscS]/110642005 [iscS] activates 110670001 [MOCS3]/110673470 [MOCS3].
  110637043 [URM1]/110637732 [URM1] activates 110670001 [MOCS3]/110673470 [MOCS3].
  110653334 [MOCS2B] binds 110670001 [MOCS3]/110673470 [MOCS3] and 110642596 [MOCS2A].

[Genes]
  110659786: cysteine desulfurase, mitochondrial-like [K04487; EC 2.8.1.7]
  110642005: cysteine desulfurase, mitochondrial-like [K04487; EC 2.8.1.7]
  110646382: thiosulfate/3-mercaptopyruvate sulfurtransferase 1, mitochondrial-like isoform X1 [K01011; EC 2.8.1.1, 2.8.1.2]
  110643158: thiosulfate/3-mercaptopyruvate sulfurtransferase 1, mitochondrial-like isoform X1 [K01011; EC 2.8.1.1, 2.8.1.2]
  110637043: ubiquitin-related modifier 1 homolog 2-like [K12161]
  110637732: ubiquitin-related modifier 1 homolog 2 [K12161]
  110670001: adenylyltransferase and sulfurtransferase MOCS3-like isoform X1 [K11996; EC 2.7.7.80, 2.8.1.11]
  110673470: adenylyltransferase and sulfurtransferase MOCS3-like [K11996; EC 2.7.7.80, 2.8.1.11]
  110663596: cytoplasmic tRNA 2-thiolation protein 1-like isoform X1 [K14168; EC 2.7.7.-]
  110661472: cytoplasmic tRNA 2-thiolation protein 1 isoform X1 [K14168; EC 2.7.7.-]
  110639162: cytoplasmic tRNA 2-thiolation protein 2-like [K14169]
  110639166: cytoplasmic tRNA 2-thiolation protein 2-like isoform X1 [K14169]
  110642596: molybdopterin synthase sulfur carrier subunit [K21232]
  110653334: molybdopterin synthase catalytic subunit [K03635; EC 2.8.1.12]
  110644272: GTP 3',8-cyclase, mitochondrial-like [K03639; EC 4.1.99.22]
  110669323: GTP 3',8-cyclase, mitochondrial isoform X1 [K03639; EC 4.1.99.22]
  110653475: cyclic pyranopterin monophosphate synthase, mitochondrial [K03637; EC 4.6.1.17]
